Organism: Salinivirga cyanobacteriivorans L21-Spi-D4, genome GCF_001443605.1 (Bacteroidota); 16 of 23 orthologous groups of one pathway present.

- AroGA, 3-deoxy-D-arabino-heptulosonate 7-phosphate (DAHP) synthase (COG2876; EC 2.5.1.54): L21SP5_RS08820 (WP_057952896.1, 355 aa), L21SP5_RS13510 (WP_057953745.1, 378 aa)
- AroB, 3-dehydroquinate synthetase (COG0337; EC 4.2.3.4): L21SP5_RS07630 (WP_081421470.1, 348 aa)
- AroQ, 3-dehydroquinate dehydratase (COG0757; EC 4.2.1.10): L21SP5_RS04950 (WP_057952182.1, 140 aa)
- AroE, Shikimate 5-dehydrogenase (COG0169; EC 1.1.1.25): L21SP5_RS14285 (WP_057953885.1, 246 aa)
- AroK, Shikimate kinase (COG0703; EC 2.7.1.71): L21SP5_RS12765 (WP_057953609.1, 170 aa)
- AroA, 5-enolpyruvylshikimate-3-phosphate synthase (COG0128; EC 2.5.1.19): L21SP5_RS07635 (WP_057952671.1, 406 aa)
- AroC, Chorismate synthase (COG0082; EC 4.2.3.5): L21SP5_RS13505 (WP_057953744.1, 330 aa)
- PheA, Chorismate mutase (COG1605; EC 5.4.99.5): L21SP5_RS08820 (WP_057952896.1, 355 aa), L21SP5_RS13510 (WP_057953745.1, 378 aa)
- TyrA, Prephenate dehydrogenase (COG0287; EC 1.3.1.12): L21SP5_RS13515 (WP_057953746.1, 280 aa)
- TrpE, Anthranilate/para-aminobenzoate synthases component I (COG0147): L21SP5_RS01995 (WP_057951647.1, 425 aa), L21SP5_RS13455 (WP_057953736.1, 462 aa)
- PabA, Anthranilate/para-aminobenzoate synthase component II (glutamine amidotransferase) (COG0512): L21SP5_RS02000 (WP_057951648.1, 198 aa), L21SP5_RS08340 (WP_057952800.1, 192 aa), L21SP5_RS13460 (WP_081421543.1, 217 aa)
- TrpD, Anthranilate phosphoribosyltransferase glycosyltransferase domain (COG0547; EC 2.4.2.18): L21SP5_RS13465 (WP_057953737.1, 332 aa)
- TrpF, Phosphoribosylanthranilate isomerase (COG0135; EC 5.3.1.24): L21SP5_RS13475 (WP_057953739.1, 207 aa)
- TrpC, Indole-3-glycerol phosphate synthase (COG0134; EC 4.1.1.48): L21SP5_RS13470 (WP_057953738.1, 266 aa)
- TrpA, Tryptophan synthase alpha chain (COG0159; EC 4.2.1.20): L21SP5_RS13485 (WP_057953741.1, 260 aa)
- TrpB, Tryptophan synthase beta chain (COG0133; EC 4.2.1.20): L21SP5_RS13480 (WP_205628015.1, 393 aa)
Not found in this genome: AroG1 (COG0722), AroG2 (COG3200), AroD (COG0710), AroK2 (COG1685), AroH (COG4401), PheA2 (COG0077), TrpB2 (COG1350)

Pathway or system: Aromatic amino acid biosynthesis.
